Exchange/demand reaction in Alistipes onderdonkii ERR1204041
Subsystem of AGORA2 Alistipes onderdonkii ERR1204041, a genome-scale metabolic model of Alistipes onderdonkii ERR1204041, version 2.01. It holds 113 reactions and 99 genes.

- ATP + H2O => ADP + H+ + phosphate in the cytosol. Demand for ATP, Cytosolic, no gene assigned.
- => DNA replication in the cytosol. DNA replication, encoded by unknown genes and ERR1204041.contigs.RAST.CDS.1992 and ERR1204041.contigs.RAST.CDS.3044 and ERR1204041.contigs.RAST.CDS.1569 and unknown gene and (ERR1204041.contigs.RAST.CDS.2274 or ERR1204041.contigs.RAST.CDS.1917 or ERR1204041.contigs.RAST.CDS.3081 or ERR1204041.contigs.RAST.CDS.2228 or ERR1204041.contigs.RAST.CDS.331) and ERR1204041.contigs.RAST.CDS.2602 and unknown genes and ERR1204041.contigs.RAST.CDS.1243 and unknown gene and ERR1204041.contigs.RAST.CDS.854 and ERR1204041.contigs.RAST.CDS.835 and ERR1204041.contigs.RAST.CDS.843 and ERR1204041.contigs.RAST.CDS.3158 and ERR1204041.contigs.RAST.CDS.1367 and ERR1204041.contigs.RAST.CDS.834 and ERR1204041.contigs.RAST.CDS.3220 and ERR1204041.contigs.RAST.CDS.1722 and ERR1204041.contigs.RAST.CDS.1259 and ERR1204041.contigs.RAST.CDS.2435.
- => Protein biosynthesis in the cytosol. Protein biosynthesis, encoded by ERR1204041.contigs.RAST.CDS.2665 and ERR1204041.contigs.RAST.CDS.363 and unknown gene and ERR1204041.contigs.RAST.CDS.2174 and unknown gene and ERR1204041.contigs.RAST.CDS.697 and ERR1204041.contigs.RAST.CDS.1182 and ERR1204041.contigs.RAST.CDS.1761 and ERR1204041.contigs.RAST.CDS.1197 and ERR1204041.contigs.RAST.CDS.2573 and ERR1204041.contigs.RAST.CDS.2481 and ERR1204041.contigs.RAST.CDS.1736 and ERR1204041.contigs.RAST.CDS.1195 and ERR1204041.contigs.RAST.CDS.1202 and ERR1204041.contigs.RAST.CDS.2664 and ERR1204041.contigs.RAST.CDS.1198 and ERR1204041.contigs.RAST.CDS.1191 and ERR1204041.contigs.RAST.CDS.1904 and ERR1204041.contigs.RAST.CDS.1232 and ERR1204041.contigs.RAST.CDS.1721 and ERR1204041.contigs.RAST.CDS.1169 and ERR1204041.contigs.RAST.CDS.1184 and ERR1204041.contigs.RAST.CDS.364 and ERR1204041.contigs.RAST.CDS.1196 and ERR1204041.contigs.RAST.CDS.2042 and ERR1204041.contigs.RAST.CDS.2682 and ERR1204041.contigs.RAST.CDS.1193 and ERR1204041.contigs.RAST.CDS.1175 and ERR1204041.contigs.RAST.CDS.1993 and ERR1204041.contigs.RAST.CDS.1194 and ERR1204041.contigs.RAST.CDS.905 and ERR1204041.contigs.RAST.CDS.2411 and ERR1204041.contigs.RAST.CDS.1171 and ERR1204041.contigs.RAST.CDS.1187 and ERR1204041.contigs.RAST.CDS.3009 and ERR1204041.contigs.RAST.CDS.2984 and ERR1204041.contigs.RAST.CDS.1189 and ERR1204041.contigs.RAST.CDS.508 and unknown genes and ERR1204041.contigs.RAST.CDS.2695 and ERR1204041.contigs.RAST.CDS.1174 and ERR1204041.contigs.RAST.CDS.1180 and ERR1204041.contigs.RAST.CDS.1203 and ERR1204041.contigs.RAST.CDS.2694 and ERR1204041.contigs.RAST.CDS.1181 and ERR1204041.contigs.RAST.CDS.2595 and ERR1204041.contigs.RAST.CDS.1188 and ERR1204041.contigs.RAST.CDS.446 and ERR1204041.contigs.RAST.CDS.2050 and unknown gene and ERR1204041.contigs.RAST.CDS.906 and unknown gene and ERR1204041.contigs.RAST.CDS.1760 and ERR1204041.contigs.RAST.CDS.1050 and ERR1204041.contigs.RAST.CDS.1176 and ERR1204041.contigs.RAST.CDS.2693 and ERR1204041.contigs.RAST.CDS.904 and ERR1204041.contigs.RAST.CDS.445 and ERR1204041.contigs.RAST.CDS.1186 and ERR1204041.contigs.RAST.CDS.3018 and ERR1204041.contigs.RAST.CDS.1173 and ERR1204041.contigs.RAST.CDS.1192 and ERR1204041.contigs.RAST.CDS.1008 and ERR1204041.contigs.RAST.CDS.1759 and ERR1204041.contigs.RAST.CDS.1183 and ERR1204041.contigs.RAST.CDS.2914 and ERR1204041.contigs.RAST.CDS.1185 and ERR1204041.contigs.RAST.CDS.1419 and ERR1204041.contigs.RAST.CDS.1200 and ERR1204041.contigs.RAST.CDS.3003 and ERR1204041.contigs.RAST.CDS.1764 and ERR1204041.contigs.RAST.CDS.1427 and ERR1204041.contigs.RAST.CDS.1190 and ERR1204041.contigs.RAST.CDS.1204 and ERR1204041.contigs.RAST.CDS.2058 and ERR1204041.contigs.RAST.CDS.1199.
- => RNA transcription in the cytosol. RNA transcription, encoded by ERR1204041.contigs.RAST.CDS.1172 and unknown gene and ERR1204041.contigs.RAST.CDS.523 and ERR1204041.contigs.RAST.CDS.1273 and ERR1204041.contigs.RAST.CDS.2026 and unknown gene and ERR1204041.contigs.RAST.CDS.2697 and unknown genes and ERR1204041.contigs.RAST.CDS.2696 and ERR1204041.contigs.RAST.CDS.745 and unknown gene and ERR1204041.contigs.RAST.CDS.274.
Boundary reactions, cytosol, leaves the system: 5-deoxyribose.
Boundary reactions, extracellular space, both ways: meso-2,6-Diaminoheptanedioate; 2-Oxobutanoate; 4-Aminobutanoate; Acetate; N-acetyl-D-glucosamine; Adenosine; Adenosylcobalamin; 2-Oxoglutarate; L-alanyl-L-aspartate; L-alanyl-L-glutamine; L-alanyl-L-glutamate; L-alanylglycine; L-alanyl-L-histidine; L-alanyl-L-leucine; L-alanyl-L-threonine; L-arabinose; Arabinotriose; Arbutin; L-arginine; calcium(2+); Cob(I)alamin; Cob(II)alamin; Cadmium; L-cysteinylglycine; Citrate; Chloride; Carbon dioxide; Co2+; chromate; Cu2+; Cytidine; 2-deoxyadenosine; Deoxycytidine; Deoxyguanosine; Deoxyinosine; Deoxyuridine; Fe2+; Fe3+; Folate; Formate; D-Fructose; Fumarate; galactitol; D-Galacturonate; D-Glucosamine; D-glucose; D-glucuronate; L-glutamate; Glycyl-L-asparagine; Glycyl-L-aspartate; Glycerol; Glycerol 3-phosphate; Gly-Cys; Glycyl-L-glutamine; Glycyl-L-glutamate; Glycylleucine; Glycyl-L-methionine; Glycylphenylalanine; Glycylproline; Glycyl-L-tyrosine; Guanosine; proton; Water; Indole; Inosine; potassium; D-lactate; L-leucine; Maltose; D-Mannose; mannotriose (beta-1,4); L-methionyl-L-alanine; magnesium; Mn2+; D-Mannitol; Menaquinone 7; Sodium; Nicotinate; Ammonium; O2; octadecanoate (n-C18:0); L-phenylalanine; Protoheme; hydrogenphosphate; Diphosphate; Putrescine; Raffinose; Riboflavin; L-Rhamnose; Salicin; D-glucitol; L-serine; Siroheme; sulfate; Spermidine; Stachyose; Succinate; Sucrose; Thiamin; Thymidine; Trehalose; L-tryptophan; tetradecanoate (n-C14:0); L-tyrosine; Uridine; aldehydo-D-xylose; Zinc.
Boundary reactions, cytosol, both ways: Produced biomass.